EMBL GEMs Microvirga vignae BR3299: Lipopolysaccharide Biosynthesis / Recycling
Organism: Microvirga vignae BR3299
12 reactions and 9 genes.
The model file names no subsystems; reactions are grouped by the subsystem or pathway that their identifiers have in BiGG, VMH, KEGG or MetaCyc, so a group may be only a fragment of its pathway.

1. KDO(2)-lipid IV A transport via ABC system (periplasm to extracellular) (K2L4Aabctex)
   ATP [cytosol] + H2O [cytosol] + KDO(2)-lipid IV(A) [periplasm] => ADP [cytosol] + H+ [cytosol] + Phosphate [cytosol] + KDO(2)-lipid IV(A) [extracellular space]

2. 3-deoxy -D-manno-octulosonic -acid 8-phosphate synthase (KDOPS), EC 2.5.1.55
   D-Arabinose 5-phosphate + H2O + Phosphoenolpyruvate => 3-Deoxy-D-manno-octulosonate 8-phosphate + Phosphate  (cytosol)
   Genes: WP_047187225.1

3. 3-deoxy-manno-octulosonate-8-phosphatase (KDOPP), EC 3.1.3.45
   H2O + 3-Deoxy-D-manno-octulosonate 8-phosphate => 3-Deoxy-D-manno-2-octulosonate + Phosphate  (cytosol)

4. 3-deoxy-manno-octulosonate cytidylyltransferase (KDOCT2), EC 2.7.7.38
   CTP + 3-Deoxy-D-manno-2-octulosonate => CMP-3-deoxy-D-manno-octulosonate + Diphosphate  (cytosol)
   Genes: WP_047187742.1

5. 3-deoxy-D-manno-octulosonic acid transferase (MOAT), EC 2.4.99.12
   CMP-3-deoxy-D-manno-octulosonate + 2,3,2'3'-Tetrakis(beta-hydroxymyristoyl)-D-glucosaminyl-1,6-beta-D-glucosamine 1,4'-bisphosphate => CMP + H+ + KDO-lipid IV(A)  (cytosol)
   Genes: WP_047190692.1

6. 3-deoxy-D-manno-octulosonic acid transferase (MOAT2), EC 2.4.99.13
   CMP-3-deoxy-D-manno-octulosonate + KDO-lipid IV(A) => CMP + H+ + KDO(2)-lipid IV(A)  (cytosol)
   Genes: WP_047190692.1

7. UDP-N-acetylglucosamine acyltransferase (UAGAAT), EC 2.3.1.129
   (R)-3-Hydroxytetradecanoyl-[acyl-carrier protein] + UDP-N-acetyl-D-glucosamine <=> Acyl carrier protein + UDP-3-O-(3-hydroxytetradecanoyl)-N-acetylglucosamine  (cytosol)
   Genes: WP_047187205.1 or (WP_009764365.1 and WP_047187205.1)

8. UDP-3-O-acetylglucosamine deacetylase (UHGADA), EC 3.5.1.108
   H2O + UDP-3-O-(3-hydroxytetradecanoyl)-N-acetylglucosamine => Acetate + UDP-3-O-(3-hydroxytetradecanoyl)-D-glucosamine  (cytosol)
   Genes: WP_047191111.1

9. UDP-3-O-(3-hydroxymyristoyl)glucosamine acyltransferase (U23GAAT), EC 2.3.1.191
   (R)-3-Hydroxytetradecanoyl-[acyl-carrier protein] + UDP-3-O-(3-hydroxytetradecanoyl)-D-glucosamine => Acyl carrier protein + H+ + UDP-2,3-bis(3-hydroxytetradecanoyl)glucosamine  (cytosol)
   Genes: WP_047187203.1

10. Lipid A disaccaride synthase (LPADSS), EC 2.4.1.182
   2,3-Bis(3-hydroxytetradecanoyl)-beta-D-glucosaminyl 1-phosphate + UDP-2,3-bis(3-hydroxytetradecanoyl)glucosamine => H+ + Lipid A Disaccharide + UDP  (cytosol)
   Genes: WP_047187206.1

11. Tetraacyldisaccharide 4'kinase (TDSK), EC 2.7.1.130
   ATP + Lipid A Disaccharide => ADP + H+ + 2,3,2'3'-Tetrakis(beta-hydroxymyristoyl)-D-glucosaminyl-1,6-beta-D-glucosamine 1,4'-bisphosphate  (cytosol)
   Genes: WP_047190691.1

12. UDP-sugar hydrolase (USHD), EC 3.6.1.54
   H2O + UDP-2,3-bis(3-hydroxytetradecanoyl)glucosamine => 2 H+ + 2,3-Bis(3-hydroxytetradecanoyl)-beta-D-glucosaminyl 1-phosphate + UMP  (cytosol)

Genes: WP_047187742.1, WP_047187225.1, WP_047187206.1, WP_047190692.1, WP_047190691.1, WP_047187203.1, WP_047187205.1, WP_009764365.1, WP_047191111.1